L-methionine biosynthesis via de novo pathway in Blautia hansenii DSM 20583

Class: Amino-acid biosynthesis. Proteins placed by automatic annotation (unreviewed entries).

Sub-pathway: L-homoserine from L-aspartate
Step 1 of 3: aspartate kinase (EC 2.7.2.4). Genes: BLAHAN_05562 (C9L843), BLAHAN_05679 (C9L8F7)
  L-aspartate + ATP = 4-phospho-L-aspartate + ADP [RHEA:23776]
Step 3 of 3: homoserine dehydrogenase (EC 1.1.1.3). Genes: BLAHAN_05070 (C9L6Q9)
  L-homoserine + NADP(+) = L-aspartate 4-semialdehyde + NADPH + H(+) [RHEA:15761]

Sub-pathway: O-acetyl-L-homoserine from L-homoserine
Step 1 of 1: homoserine O-acetyltransferase (EC 2.3.1.31). Genes: metA (BLAHAN_04996, C9L6I5)
  L-homoserine + acetyl-CoA = O-acetyl-L-homoserine + CoA [RHEA:13701]
